Organism: Solanum lycopersicum
Source: MapMan bin assignment (PLAZA 5.0)

Genes assigned to this bin (1):
- Solyc01g090650.1

MapMan bin: Chromatin organisation > nucleosome remodeling > ALC1 chromatin remodeling complex > ATPase component ALC1
Identifier: 12.4.5.1
Parent bin: Chromatin organisation > nucleosome remodeling > ALC1 chromatin remodeling complex
